Lipoprotein biosynthesis (signal peptide cleavage) in Streptomyces lonarensis

Class: Protein modification. Proteins placed by automatic annotation (unreviewed entries).

Other members. Genes: lspA (HCN56_13475, A0A7X6HZE3)
